Ergosterol biosynthesis in Lachancea fermentati

Class: Steroid metabolism. Proteins placed by automatic annotation (unreviewed entries).

Sub-pathway: ergosterol from zymosterol
Step 1 of 5: sterol 24-C-methyltransferase (EC 2.1.1.41). Genes: LAFE_0F14950G (A0A1G4MG67)
  zymosterol + S-adenosyl-L-methionine = fecosterol + S-adenosyl-L-homocysteine + H(+) [RHEA:21128]

Not placed at a step:
Other members. Genes: LAFE_0C02498G (A0A1G4M953)
